Organism: Cebus imitator. Proteins placed by automatic annotation (unreviewed entries).

Sub-pathway: (S)-lactate from pyruvate
Step 1 of 1: L-lactate dehydrogenase (EC 1.1.1.27). Genes: ENSCCAG00000006393.1 (A0A2K5PBG6), ENSCCAG00000021147.1 (A0A2K5PT61), ENSCCAG00000025537.1 (A0A2K5QI59), ENSCCAG00000025706.1 (A0A2K5QJ02), ENSCCAG00000028644.1 (A0A2K5R0F9), ENSCCAG00000029060.1 (A0A2K5R346), ENSCCAG00000029458.1 (A0A2K5R5F3), LDHAL6A (A0A2K5REE1), LDHC (A0A2K5RFB2), ENSCCAG00000033299.1 (A0A2K5RQU9), ENSCCAG00000034079.1 (A0A2K5RVG4), ENSCCAG00000035571.1 (A0A2K5S4J8), ENSCCAG00000036355.1 (A0A2K5S969)
  (S)-lactate + NAD(+) = pyruvate + NADH + H(+) [RHEA:23444]

Pathway: pyruvate fermentation to lactate (fermentation) in Cebus imitator.
